L-threonine biosynthesis in Ananas comosus

Class: Amino-acid biosynthesis. Proteins placed by automatic annotation (unreviewed entries).

Sub-pathway: L-threonine from L-aspartate
Step 1 of 5: aspartate kinase (EC 2.7.2.4). Genes: LOC109717034 (A0A6P5FXP2), LOC109723452 (A0A6P5GHI3)
  L-aspartate + ATP = 4-phospho-L-aspartate + ADP [RHEA:23776]
Step 1 of 5: aspartate kinase (EC 2.7.2.4); homoserine dehydrogenase (EC 1.1.1.3). Genes: LOC109720470 (A0A6P5G4D8)
  L-aspartate + ATP = 4-phospho-L-aspartate + ADP [RHEA:23776]
  L-homoserine + NAD(+) = L-aspartate 4-semialdehyde + NADH + H(+) [RHEA:15757]
  L-homoserine + NADP(+) = L-aspartate 4-semialdehyde + NADPH + H(+) [RHEA:15761]
Step 2 of 5: aspartate-semialdehyde dehydrogenase (EC 1.2.1.11). Genes: LOC109715281 (A0A6P5FHL1)
  L-aspartate 4-semialdehyde + phosphate + NADP(+) = 4-phospho-L-aspartate + NADPH + H(+) [RHEA:24284]
Step 3 of 5: homoserine dehydrogenase (EC 1.1.1.3). Genes: LOC109719178 (A0A6P5FZ20)
  L-homoserine + NADP(+) = L-aspartate 4-semialdehyde + NADPH + H(+) [RHEA:15761]
Step 4 of 5: homoserine kinase (EC 2.7.1.39). Genes: LOC109727127 (A0A6P5GXQ5)
  L-homoserine + ATP = O-phospho-L-homoserine + ADP + H(+) [RHEA:13985]

Not placed at a step:
Other members. Genes: LOC109723452 (A0A6P5GHZ2)
